Phenylacetate degradation in Desulfosalsimonas propionicica

Class: Aromatic compound metabolism. Proteins placed by automatic annotation (unreviewed entries).

Member: phenylacetate--CoA ligase (EC 6.2.1.30). Genes: HNR65_002074 (A0A7W0C9P4)
  2-phenylacetate + ATP + CoA = phenylacetyl-CoA + AMP + diphosphate [RHEA:20956]
